Adenosylcobalamin biosynthesis in Bacillus aquiflavi

Class: Cofactor biosynthesis. Proteins placed by automatic annotation (unreviewed entries).

Sub-pathway: adenosylcobalamin from cob(II)yrinate a,c-diamide
Step 2 of 7: corrinoid adenosyltransferase (EC 2.5.1.17). Genes: G4D64_06730 (A0A6B3VY67)
  2 cob(II)yrinate a,c diamide + reduced [electron-transfer flavoprotein] + 2 ATP = 2 adenosylcob(III)yrinate a,c-diamide + 2 triphosphate + oxidized [electron-transfer flavoprotein] + 3 H(+) [RHEA:11528]
  2 cob(II)alamin + reduced [electron-transfer flavoprotein] + 2 ATP = 2 adenosylcob(III)alamin + 2 triphosphate + oxidized [electron-transfer flavoprotein] + 3 H(+) [RHEA:28671]
Step 2 of 7: corrinoid adenosyltransferase (EC 2.5.1.17). Genes: G4D64_03810 (A0A6B3VUM6)
  2 cob(II)alamin + reduced [electron-transfer flavoprotein] + 2 ATP = 2 adenosylcob(III)alamin + 2 triphosphate + oxidized [electron-transfer flavoprotein] + 3 H(+) [RHEA:28671]
  2 cob(II)yrinate a,c diamide + reduced [electron-transfer flavoprotein] + 2 ATP = 2 adenosylcob(III)yrinate a,c-diamide + 2 triphosphate + oxidized [electron-transfer flavoprotein] + 3 H(+) [RHEA:11528]
Step 5 of 7: adenosylcobinamide-phosphate guanylyltransferase (EC 2.7.7.62); adenosylcobinamide kinase (EC 2.7.1.156). Genes: G4D64_06755 (A0A6B3VSH5)
  adenosylcob(III)inamide phosphate + GTP + H(+) = adenosylcob(III)inamide-GDP + diphosphate [RHEA:22712]
  adenosylcob(III)inamide + ATP = adenosylcob(III)inamide phosphate + ADP + H(+) [RHEA:15769]
  adenosylcob(III)inamide + GTP = adenosylcob(III)inamide phosphate + GDP + H(+) [RHEA:15765]
Step 7 of 7: adenosylcobinamide-GDP ribazoletransferase (EC 2.7.8.26). Genes: cobS (G4D64_06745, A0A6B3VVD3)
  alpha-ribazole + adenosylcob(III)inamide-GDP = adenosylcob(III)alamin + GMP + H(+) [RHEA:16049]
  alpha-ribazole 5'-phosphate + adenosylcob(III)inamide-GDP = adenosylcob(III)alamin 5'-phosphate + GMP + H(+) [RHEA:23560]

Not placed at a step:
Member: threonine-phosphate decarboxylase (EC 4.1.1.81). Genes: G4D64_06760 (A0A6B3W036)
  O-phospho-L-threonine + H(+) = (R)-1-aminopropan-2-yl phosphate + CO2 [RHEA:11492]
Other members. Genes: cobQ (G4D64_06750, A0A6B3VTA9), cobD (G4D64_06765, A0A6B3VW49), G4D64_06735 (A0A6B3W043)
